Organism: Cucumis sativus
Source: MapMan bin assignment (MapMan store resource 536)

Genes assigned to this bin (1):
- csav3_4g004300

MapMan bin: Coenzyme metabolism > iron-sulfur cluster assembly machinery > cytosolic CIA system > assembly phase > electron donor complex > component TAH18
Identifier: 7.11.3.1.1.2
Parent bin: Coenzyme metabolism > iron-sulfur cluster assembly machinery > cytosolic CIA system > assembly phase > electron donor complex
